# Mycolic acid biosynthesis - Paracoccus ferrooxidans
KEGG pathway pfeo00074
Organism: Paracoccus ferrooxidans (Prokaryotes > Bacteria > Alphaproteobacteria > Paracoccus)
Projected from a reference pathway through KEGG orthologs, so not all of it need apply to this organism.
Class: Metabolism > Lipid metabolism

[Reactions]
- Acetyl-CoA => Malonyl-CoA. ATP + Acetyl-CoA + HCO3- <=> ADP + Orthophosphate + Malonyl-CoA (R00742, EC 6.4.1.2). Catalysed by acetyl-CoA/propionyl-CoA/long-chain acyl-CoA carboxylase, biotin carboxylase, biotin carboxyl carrier protein: E3U26_07065.
- Malonyl-CoA + Acyl-carrier protein => Malonyl-[acyl-carrier protein]. Malonyl-CoA + Acyl-carrier protein <=> CoA + Malonyl-[acyl-carrier protein] (R01626, EC 2.3.1.39). Catalysed by [acyl-carrier-protein] S-malonyltransferase: fabD (E3U26_01985).
- Very-long-chain acyl-CoA => Very-long-chain alpha-carboxyacyl-CoA. ATP + Very-long-chain acyl-CoA + HCO3- <=> ADP + Orthophosphate + Very-long-chain alpha-carboxyacyl-CoA (R13256, EC 6.4.1.-). Catalysed by acetyl-CoA/propionyl-CoA/long-chain acyl-CoA carboxylase, biotin carboxylase, biotin carboxyl carrier protein: E3U26_07065.
- Apo-[acyl-carrier protein] => Acyl-carrier protein. CoA + Apo-[acyl-carrier protein] <=> Adenosine 3',5'-bisphosphate + Acyl-carrier protein (R01625, EC 2.7.8.7). Catalysed by holo-[acyl-carrier protein] synthase: E3U26_06815.
